Sulfur metabolism - Cimex lectularius (bed bug)
KEGG pathway clec00920
Organism: Cimex lectularius (bed bug) (Eukaryotes > Animals > Insects > other Insecta)
Projected from a reference pathway through KEGG orthologs, so not all of it need apply to this organism.
Class: Metabolism > Energy metabolism

Reactions:
* Sulfate <=> Adenylyl sulfate. ATP + Sulfate <=> Diphosphate + Adenylyl sulfate (R00529, EC 2.7.7.4). Catalysed by 3'-phosphoadenosine 5'-phosphosulfate synthase: Papss (106666317).
* Adenylyl sulfate => 3'-Phosphoadenylyl sulfate. ATP + Adenylyl sulfate <=> ADP + 3'-Phosphoadenylyl sulfate (R00509, EC 2.7.1.25). Catalysed by 3'-phosphoadenosine 5'-phosphosulfate synthase: Papss.
* 3'-Phosphoadenylyl sulfate => Adenylyl sulfate. 3'-Phosphoadenylyl sulfate + H2O <=> Adenylyl sulfate + Orthophosphate (R00508, EC 3.1.3.7). Catalysed by 3'(2'), 5'-bisphosphate nucleotidase: 106672150; Golgi-resident PAP phosphatase: 106663198.
* Sulfite => Sulfate. Sulfite + Oxygen + H2O <=> Sulfate + Hydrogen peroxide (R00533, EC 1.8.3.1). Catalysed by sulfite oxidase: shop (106666178).
* Hydrogen sulfide => S-Sulfanylglutathione. Hydrogen sulfide + Glutathione + Quinone <=> S-Sulfanylglutathione + Hydroquinone (R11929, EC 1.8.5.8). Catalysed by eukaryotic sulfide quinone oxidoreductase: Sqor (106669712).
* S-Sulfanylglutathione => Sulfite. S-Sulfanylglutathione + Oxygen + H2O <=> Glutathione + Sulfite (R08678, EC 1.13.11.18). Catalysed by sulfur dioxygenase: 106668154, sprt (106664851).
* Methanethiol => Hydrogen sulfide. Methanethiol + Oxygen + H2O <=> Hydrogen sulfide + Formaldehyde + Hydrogen peroxide (R01851, EC 1.8.3.4). Catalysed by methanethiol oxidase: 106665972.
